# Dioxin degradation - Nocardioides aromaticivorans
KEGG pathway naro00621
Organism: Nocardioides aromaticivorans (Prokaryotes > Bacteria > Actinomycetota > Nocardioides)
Derived from the reference map by orthology, which does not show that the pathway is active here.
Class: Metabolism > Xenobiotics biodegradation and metabolism

Carbazole degradation, carbazole => 2-oxopent-4-enoate + anthranilate (module M00544, complete in this genome)
(1) Carbazole => 2'-Aminobiphenyl-2,3-diol. Carbazole + Oxygen + NADH + H+ <=> 2'-Aminobiphenyl-2,3-diol + NAD+ (R05414, EC 1.14.12.22). Catalysed by carbazole 1,9a-dioxygenase: CFH99_00795. Alternatively: Carbazole + NADPH + H+ + Oxygen <=> 2'-Aminobiphenyl-2,3-diol + NADP+ (R09512, EC 1.14.12.22). Catalysed by carbazole 1,9a-dioxygenase: CFH99_00795.
(2) 2'-Aminobiphenyl-2,3-diol => 2-Hydroxy-6-oxo-(2'-aminophenyl)-hexa-2,4-dienoate. 2'-Aminobiphenyl-2,3-diol + Oxygen <=> 2-Hydroxy-6-oxo-(2'-aminophenyl)-hexa-2,4-dienoate (R05415, EC 1.13.11.-). Catalysed by 2'-aminobiphenyl-2,3-diol 1,2-dioxygenase, small subunit: CFH99_00805; 2'-aminobiphenyl-2,3-diol 1,2-dioxygenase, large subunit: CFH99_00810.
(3) 2-Hydroxy-6-oxo-(2'-aminophenyl)-hexa-2,4-dienoate => 2-Hydroxy-2,4-pentadienoate + Anthranilate. 2-Hydroxy-6-oxo-(2'-aminophenyl)-hexa-2,4-dienoate + H2O <=> 2-Hydroxy-2,4-pentadienoate + Anthranilate (R05365, EC 3.7.1.13). Catalysed by 2-hydroxy-6-oxo-6-(2'-aminophenyl)hexa-2,4-dienoate hydrolase: CFH99_00800.

Further reactions
* 2-Hydroxy-2,4-pentadienoate => 4-Hydroxy-2-oxopentanoate. 2-Hydroxy-2,4-pentadienoate + H2O <=> 4-Hydroxy-2-oxopentanoate (R02601, EC 4.2.1.80). Catalysed by 2-keto-4-pentenoate hydratase: CFH99_00765, CFH99_13580.
* 4-Hydroxy-2-oxopentanoate => Pyruvate + Acetaldehyde. Acetaldehyde + Pyruvate <=> 4-Hydroxy-2-oxopentanoate (R00750, EC 4.1.3.39). Catalysed by 4-hydroxy 2-oxovalerate aldolase: dmpG (CFH99_00775), dmpG (CFH99_13570).
* Acetaldehyde => Acetyl-CoA. Acetaldehyde + CoA + NAD+ <=> Acetyl-CoA + NADH + H+ (R00228, EC 1.2.1.10). Catalysed by acetaldehyde dehydrogenase: CFH99_00770, CFH99_13575.

Modules complete in this genome
* Carbazole degradation, carbazole => 2-oxopent-4-enoate + anthranilate (M00544)
